# Biosynthesis of unsaturated fatty acids - Ewingella americana
KEGG pathway eame01040
Organism: Ewingella americana (Prokaryotes > Bacteria > Enterobacteria > Ewingella)
Genes are placed on KEGG's reference pathway by orthology. The organism may not use every step.
Class: Metabolism > Lipid metabolism

Reactions
  Palmitoyl-CoA => Hexadecanoic acid. Palmitoyl-CoA + H2O <=> CoA + Hexadecanoic acid (R01274, EC 3.1.2.2, 3.1.2.20, 3.1.2.-). Catalysed by acyl-CoA thioesterase I: tesA (GXP68_04925); acyl-CoA thioesterase II: tesB (GXP68_04650); acyl-CoA thioesterase: yciA (GXP68_08840).

Compounds on the reference map, across all species
Palmitoyl-CoA; Arachidonate; Hexadecanoic acid; Stearoyl-CoA; Oleoyl-CoA; (9Z)-Octadecenoic acid; Oleoyl-[acyl-carrier protein]; Octadecanoic acid; Linoleate; Eicosanoyl-CoA; Linoleoyl-CoA; Arachidonyl-CoA; gamma-Linolenoyl-CoA; Dihomo-gamma-linolenate; 8,11,14-Eicosatrienoyl-CoA; Octadecanoyl-[acyl-carrier protein]; Hexadecanoyl-[acp]; Icosanoic acid; (6Z,9Z,12Z)-Octadecatrienoic acid; (9Z,12Z,15Z)-Octadecatrienoic acid; (5Z,8Z,11Z,14Z,17Z)-Icosapentaenoic acid; (4Z,7Z,10Z,13Z,16Z,19Z)-Docosahexaenoic acid; Docosanoic acid; Erucic acid; Tetracosanoic acid; (15Z)-Tetracosenoic acid; Linoleoyl-[acyl-carrier protein]; alpha-Linolenoyl-ACP; (9Z,12Z,15Z)-Octadecatrienoyl-CoA; (6Z,9Z,12Z,15Z)-Octadecatetraenoyl-CoA; (8Z,11Z,14Z,17Z)-Icosatetraenoyl-CoA; (5Z,8Z,11Z,14Z,17Z)-Icosapentaenoyl-CoA; (7Z,10Z,13Z,16Z,19Z)-Docosapentaenoyl-CoA; (9Z,12Z,15Z,18Z,21Z)-Tetracosapentaenoyl-CoA; (6Z,9Z,12Z,15Z,18Z,21Z)-Tetracosahexaenoyl-CoA; (4Z,7Z,10Z,13Z,16Z,19Z)-Docosahexaenoyl-CoA; (7Z,10Z,13Z,16Z)-Docosatetraenoyl-CoA; (9Z,12Z,15Z,18Z)-Tetracosatetraenoyl-CoA; (6Z,9Z,12Z,15Z,18Z)-Tetracosapentaenoyl-CoA; (4Z,7Z,10Z,13Z,16Z)-Docosapentaenoyl-CoA; (11Z,14Z,17Z)-Icosatrienoyl-CoA; (11Z,14Z)-Icosadienoyl-CoA; (7Z,10Z,13Z,16Z,19Z)-Docosapentaenoic acid; Icosatrienoic acid; Icosadienoic acid; Icosenoic acid; Adrenic acid; Docosanoyl-CoA; Tetracosanoyl-CoA; Icosenoyl-CoA; Docosenoyl-CoA; Tetracosenoyl-CoA; (13Z,16Z)-Docosadienoic acid; (13Z,16Z)-Docosadienoyl-CoA; Ximenoyl-CoA; Palmitoleoyl-CoA; Cerotoyl-CoA; Montanoyl-CoA; (6Z,9Z)-Octadecadienoyl-CoA; (8Z,11Z)-Icosadienoyl-CoA; (5Z,8Z,11Z)-Icosatrienoyl-CoA; (7Z,10Z,13Z)-Docosatrienoyl-CoA; Sapienoyl-CoA; cis-Vaccenoyl-CoA; Paullinoyl-CoA; (11Z,14Z,17Z,20Z,23Z)-Hexacosapentaenoyl-CoA; (13Z,16Z,19Z,22Z,25Z)-Octacosapentaenoyl-CoA; (8Z,11Z,14Z,17Z,20Z,23Z)-Hexacosahexaenoyl-CoA; (10Z,13Z,16Z,19Z,22Z,25Z)-Octacosahexaenoyl-CoA; (11Z,14Z,17Z,20Z)-Hexacosatetraenoyl-CoA; (13Z,16Z,19Z,22Z)-Octacosatetraenoyl-CoA; (8Z,11Z,14Z,17Z,20Z)-Hexacosapentaenoyl-CoA; (10Z,13Z,16Z,19Z,22Z)-Octacosapentaenoyl-CoA; (6Z,9Z)-Hexadecadienoyl-CoA
